Organism: Brenneria goodwinii FRB141, genome GCF_002291445.1 (Gammaproteobacteria); 8 of 9 orthologous groups of one pathway present.

- SecA, Preprotein translocase subunit SecA (COG0653): AWC36_RS23330 (WP_048637501.1, 900 aa)
- SecB, Preprotein translocase subunit SecB (COG1952): AWC36_RS20100 (WP_048639743.1, 154 aa)
- SecE, Preprotein translocase subunit SecE (COG0690): AWC36_RS17585 (WP_095835069.1, 127 aa)
- SecG, Protein translocase subunit SecG (COG1314): AWC36_RS15705 (WP_095834894.1, 111 aa)
- SecY, Preprotein translocase subunit SecY (COG0201): AWC36_RS21515 (WP_048637254.1, 443 aa)
- Srp, Signal recognition particle GTPase Srp/Ffh (COG0541): AWC36_RS01440 (WP_048637761.1, 453 aa)
- FtsY, Signal recognition particle GTPase FtsY (COG0552): AWC36_RS17885 (WP_095835091.1, 445 aa)
- YidC, Membrane protein insertase Oxa1/YidC/SpoIIIJ (COG0706): AWC36_RS19115 (WP_048636868.1, 544 aa)
Not found in this genome: Oxa1 (COG1422)

Pathway or system: Sec pathway.
